Glutathione metabolism in Gossypium gossypioides

Class: Sulfur metabolism. Proteins placed by automatic annotation (unreviewed entries).

Member: glutathione gamma-glutamate hydrolase (EC 3.4.19.13); gamma-glutamyltransferase (EC 2.3.2.2). Genes: Gogos_014308 (A0A7J9BYD0)
  glutathione + H2O = L-cysteinylglycine + L-glutamate [RHEA:28807]
  an N-terminal (5-L-glutamyl)-[peptide] + an alpha-amino acid = 5-L-glutamyl amino acid + an N-terminal L-alpha-aminoacyl-[peptide] [RHEA:23904]
  an S-substituted glutathione + H2O = an S-substituted L-cysteinylglycine + L-glutamate [RHEA:59468]
Member: glutathione gamma-glutamate hydrolase (EC 3.4.19.13); gamma-glutamyltransferase (EC 2.3.2.2). Genes: Gogos_004442 (A0A7J9CG83)
  an S-substituted glutathione + H2O = an S-substituted L-cysteinylglycine + L-glutamate [RHEA:59468]
  an N-terminal (5-L-glutamyl)-[peptide] + an alpha-amino acid = 5-L-glutamyl amino acid + an N-terminal L-alpha-aminoacyl-[peptide] [RHEA:23904]
  glutathione + H2O = L-cysteinylglycine + L-glutamate [RHEA:28807]
